Organism: Natronobeatus ordinarius WLHSJ27, genome GCF_024362485.1 (Euryarchaeota); 13 of 21 orthologous groups of one pathway present.

- SUI1, Translation initiation factor 1 (eIF-1/SUI1) (COG0023): NMQ09_RS02425 (WP_255192864.1, 98 aa), NMQ09_RS08665 (WP_255194191.1, 98 aa)
- Efp, Translation elongation factor P (EF-P)/translation initiation factor 5A (eIF-5A) (COG0231): NMQ09_RS00785 (WP_255192563.1, 124 aa)
- InfA, Translation initiation factor IF-1 (COG0361): NMQ09_RS02895 (WP_255192948.1, 95 aa), NMQ09_RS18600 (WP_255192066.1, 94 aa)
- FusA, Translation elongation factor EF-G, a GTPase (COG0480): NMQ09_RS07930 (WP_255194053.1, 728 aa)
- InfB, Translation initiation factor IF-2, a GTPase (COG0532): NMQ09_RS12115 (WP_255190839.1, 599 aa)
- SUI2, Translation initiation factor 2, alpha subunit (eIF-2alpha) (COG1093): NMQ09_RS16515 (WP_255191685.1, 266 aa)
- GCD2, Translation initiation factor 2B subunit, eIF-2B alpha/beta/delta family (COG1184): NMQ09_RS00410 (WP_255192489.1, 326 aa), NMQ09_RS12885 (WP_255190987.1, 283 aa), NMQ09_RS19710 (WP_255192271.1, 428 aa)
- eRF1, Peptide chain release factor 1 (eRF1) (COG1503): NMQ09_RS00355 (WP_255192479.1, 299 aa), NMQ09_RS05130 (WP_255193371.1, 419 aa), NMQ09_RS20820 (WP_255194644.1, 358 aa)
- GCD7, Translation initiation factor 2, beta subunit (eIF-2beta)/eIF-5 N-terminal domain (COG1601): NMQ09_RS19000 (WP_255192140.1, 203 aa)
- TIF6, Translation initiation factor 6 (eIF-6) (COG1976): NMQ09_RS01130 (WP_255192621.1, 220 aa)
- EFB1, Translation elongation factor EF-1beta (COG2092): NMQ09_RS11505 (WP_255190724.1, 88 aa)
- TEF1, Translation elongation factor EF-1alpha (GTPase) (COG5256): NMQ09_RS08020 (WP_255194070.1, 422 aa), NMQ09_RS12260 (WP_255190866.1, 421 aa)
- GCD11, Translation initiation factor 2, gamma subunit (eIF-2gamma, GTPase) (COG5257): NMQ09_RS05920 (WP_255193516.1, 410 aa)
Not found in this genome: TufA (COG0050), Pth (COG0193), PrfA (COG0216), Tsf (COG0264), InfC (COG0290), PrfB (COG1186), SelB (COG3276), PrfC (COG4108)

Pathway or system: Translation factors.
